Terpenoid backbone biosynthesis in Gorilla gorilla gorilla
Subsystem of Path2Models BMID000000142517, a genome-scale metabolic model of Gorilla gorilla gorilla. It holds 16 reactions and 21 genes.
The model assigns no subsystems; reactions are grouped by the KEGG pathway of their KEGG reaction, so a group may be only a fragment of its pathway. Arrows are two-way because the pipeline did not curate directions.

1. acetyl-CoA:acetoacetyl-CoA C-acetyltransferase (thioester-hydrolysing, carboxymethyl-forming), EC 2.3.3.10, 4.1.3.5
   H(+) + CoA + (3S)-3-hydroxy-3-methylglutaryl-CoA(5-) ⇌ acetoacetyl-CoA(4-) + H2O + acetyl-CoA(4-)  (intracellular)
   Genes: HMGCS1 or HMGCS2

2. Acetyl-CoA:acetyl-CoA C-acetyltransferase, EC 2.3.1.16, 2.3.1.9
   CoA + acetoacetyl-CoA(4-) ⇌ 2 acetyl-CoA(4-)  (intracellular)
   Genes: ACAT2 or ACAT1

3. (R)-Mevalonate:NADP+ oxidoreductase (CoA acylating), EC 1.1.1.34
   2 H(+) + (3S)-3-hydroxy-3-methylglutaryl-CoA(5-) + 2 NADPH ⇌ CoA + (R)-mevalonate + 2 NADP(+)  (intracellular)
   Genes: HMGCR

4. ATP:(R)-mevalonate 5-phosphotransferase, EC 2.7.1.36
   H(+) + (R)-5-phosphonatomevalonate(3-) + ADP ⇌ ATP + (R)-mevalonate  (intracellular)
   Genes: MVK

5. Isopentenyl-diphosphate delta3-delta2-isomerase, EC 5.3.3.2
   Dimethylallyl diphosphate ⇌ Isopentenyl diphosphate  (intracellular)
   Genes: IDI2 or IDI1

6. ATP:(R)-5-diphosphomevalonate carboxy-lyase (adding ATP; isopentenyl-diphosphate-forming), EC 4.1.1.33
   H(+) + CO(2) + ADP + Isopentenyl diphosphate + phosphate ⇌ ATP + (R)-Mevalonate-5-diphosphate  (intracellular)
   Genes: MVD

7. ATP:(R)-5-phosphomevalonate phosphotransferase, EC 2.7.4.2
   (R)-Mevalonate-5-diphosphate + ADP ⇌ H(+) + ATP + (R)-5-phosphonatomevalonate(3-)  (intracellular)
   Genes: PMVK

8. GPPSYN-RXN, EC 2.5.1.1, 2.5.1.10, 2.5.1.29
   Dimethylallyl diphosphate + Isopentenyl diphosphate ⇌ Geranyl diphosphate + diphosphate(3-)  (intracellular)
   Genes: FDPS or GGPS1

9. Geranyl-diphosphate:isopentenyl-diphosphate geranyltrans-transferase, EC 2.5.1.1, 2.5.1.10, 2.5.1.29
   Geranyl diphosphate + Isopentenyl diphosphate ⇌ diphosphate(3-) + Farnesyl diphosphate  (intracellular)
   Genes: FDPS or GGPS1

10. trans,trans-Farnesyl-diphosphate:isopentenyl-diphosphate farnesyltranstransferase, EC 2.5.1.29
   Farnesyl diphosphate + Isopentenyl diphosphate ⇌ diphosphate(3-) + Geranylgeranyl diphosphate  (intracellular)
   Genes: GGPS1

11. (2E,6E)-farnesyl-diphosphate:isopentenyl-diphosphate cistransferase (adding 10-55 isopentenyl units), EC 2.5.1.87
   Farnesyl diphosphate + Isopentenyl diphosphate ⇌ diphosphate(3-) + Dehydrodolichol diphosphate  (intracellular)
   Genes: DHDDS

12. (2E,6E)-farnesyl-diphosphate:isopentenyl-diphosphate farnesyltranstransferase (adding 7 isopentenyl units), EC 2.5.1.91
   H(+) + Farnesyl diphosphate + 7 Isopentenyl diphosphate ⇌ 7 diphosphate(3-) + all-trans-decaprenyl diphosphate  (intracellular)
   Genes: PDSS1 or PDSS2

13. farnesyl-diphosphate:protein-cysteine farnesyltransferase, EC 2.5.1.58
   Farnesyl diphosphate + Protein-cysteine ⇌ diphosphate(3-) + S-Farnesyl protein  (intracellular)
   Genes: FNTA or FNTB

14. CAAX protease, EC 3.4.22.-, 3.4.24.84
   H2O + S-Farnesyl protein ⇌ a peptide + Protein C-terminal S-farnesyl-L-cysteine  (intracellular)
   Genes: RCE1 or ZMPSTE24

15. S-Adenosyl-L-methionine:protein-C-terminal-S-farnesyl-L-cysteine O-methyltransferase, EC 2.1.1.100
   S-adenosyl-L-homocysteine + Protein C-terminal S-farnesyl-L-cysteine methyl ester ⇌ S-adenosyl-L-methionine + Protein C-terminal S-farnesyl-L-cysteine  (intracellular)
   Genes: ICMT

16. S-(2E,6E)-farnesyl-L-cysteine oxidase, EC 1.8.3.5, 1.8.3.6
   H2O + dioxygen + S-(2E,6E)-farnesyl-L-cysteine ⇌ (2E,6E)-farnesal + hydrogen peroxide + L-cysteine zwitterion  (intracellular)
   Genes: PCYOX1